KDO(2)-lipid A biosynthesis in Massilia eburnea

Class: Glycolipid biosynthesis. Proteins placed by automatic annotation (unreviewed entries).

Other members. Genes: acpP (GM658_11245, A0A6L6QFZ2)
